MapMan bin: External stimuli response > symbiont > solute transport > phosphate transporter (PT4)
Species: Solanum tuberosum
Database: MapMan bin assignment (PLAZA 5.0)
Identifier: 26.10.4.2
Parent bin: External stimuli response > symbiont > solute transport

Genes assigned to this bin (2):
- LOC102604342 (inorganic phosphate transporter 1-11)
- LOC102604665 (inorganic phosphate transporter 1-11)
